# Protein biosynthesis > organelle machinery > mitochondrial ribosome > small ribosomal subunit proteome > component mtRPS6

Organism: Punica granatum
Source: MapMan bin assignment (PLAZA 5.0)

Genes assigned to this bin (1):
- PGR142G4039

Identifier: 17.7.1.2.5
Parent bin: Protein biosynthesis > organelle machinery > mitochondrial ribosome > small ribosomal subunit proteome
